A KEGG organism pathway
Organism: Streptomyces sp. NL15-2K (Prokaryotes > Bacteria > Actinomycetota > Streptomyces)
The steps and any description are KEGG's general ones. This genome's genes are matched to them by orthology.

Reactions:
  2-Hydroxy-2,4-pentadienoate => 4-Hydroxy-2-oxopentanoate. 2-Hydroxy-2,4-pentadienoate + H2O <=> 4-Hydroxy-2-oxopentanoate (R02601, EC 4.2.1.80). Catalysed by 2-keto-4-pentenoate hydratase: mhpD (Q4V64_45100).
  4-Hydroxy-2-oxopentanoate => Pyruvate + Acetaldehyde. Acetaldehyde + Pyruvate <=> 4-Hydroxy-2-oxopentanoate (R00750, EC 4.1.3.39). Catalysed by 4-hydroxy 2-oxovalerate aldolase: dmpG (Q4V64_45090).
  Acetaldehyde => Acetyl-CoA. Acetaldehyde + CoA + NAD+ <=> Acetyl-CoA + NADH + H+ (R00228, EC 1.2.1.10). Catalysed by acetaldehyde dehydrogenase: Q4V64_45095.
  2-Hydroxymuconate <=> gamma-Oxalocrotonate (R03966, EC 5.3.2.6). Catalysed by 4-oxalocrotonate tautomerase: Q4V64_51000.

This pathway is Dioxin degradation - Streptomyces sp. NL15-2K.
KEGG pathway kbu00621
Class: Metabolism > Xenobiotics biodegradation and metabolism
